Clusters of the STRING functional association network
Organism: Oryctolagus cuniculus
Each line gives the genes, then the name.

FAM110C, LOC100341663, ALX4, ZNF281, CMAS, ZC4H2, ZFP28, NANS, IGHMBP2, G1TTR6_RABIT, LOC100341145, ZNF484, ZNF677, ENSOCUP00000041559, ZFP82, ZNF471 -> Mostly uncharacterized, incl. 5-3 RNA helicase activity, and Protein of unknown function DUF5520
FAM110C, ALX4, ZNF281, CMAS, ZC4H2, ZFP28, NANS, IGHMBP2, ZNF484, ZNF677, ZNF471 -> Mostly uncharacterized, incl. 5-3 RNA helicase activity, and MobA-like NTP transferase domain
PPIL3, CCDC12, PPIL1, PPIL2, PPWD1 -> Cyclophilin-type peptidyl-prolyl cis-trans isomerase, cyclophilin A-like
FAM110C, ALX4, ZNF281, ZFP28, ZNF677, ZNF471 -> Mixed, incl. Centrosome-associated C terminus, and OAR motif
CMAS, ZC4H2, NANS, IGHMBP2, ZNF484 -> Mixed, incl. 5-3 RNA helicase activity, and MobA-like NTP transferase domain
TMEM139, G1ST68_RABIT, G1SWZ6_RABIT, HBP1, G1T6A9_RABIT, ATXN1, MEX3B, TSPYL2, G1TKV1_RABIT, G1TP45_RABIT, ZNF592, TMEM151B, CIC, C3orf84, G1U4L4_RABIT, ATXN1L, ZNF687, TMEM253, NAP1L2, G1U8S9_RABIT, ANP32B, STMND1, U3KNN2_RABIT, ZNF532, ENSOCUP00000028782, DZIP3, ENSOCUP00000031796, ZMYND8, LOC100342648, ENSOCUP00000044104, C1orf105, LOC100349081, ENSOCUP00000047041, ANKRD10, ANP32A -> Mixed, incl. HuR (ELAVL1) binds and stabilizes mRNA, and Ataxin, AXH domain
G1ST68_RABIT, G1SWZ6_RABIT, G1T6A9_RABIT, TSPYL2, G1TKV1_RABIT, G1TP45_RABIT, ZNF592, G1U4L4_RABIT, ZNF687, NAP1L2, G1U8S9_RABIT, ANP32B, U3KNN2_RABIT, ZNF532, ENSOCUP00000028782, ENSOCUP00000031796, ZMYND8, LOC100349081, ANP32A -> HuR (ELAVL1) binds and stabilizes mRNA, and Zinc finger protein 532-like
G1ST68_RABIT, G1SWZ6_RABIT, G1T6A9_RABIT, G1TKV1_RABIT, G1TP45_RABIT, G1U4L4_RABIT, G1U8S9_RABIT, ANP32B, U3KNN2_RABIT, ENSOCUP00000028782, ENSOCUP00000031796, LOC100349081, ANP32A -> HuR (ELAVL1) binds and stabilizes mRNA
G1T6A9_RABIT, G1TKV1_RABIT, ANP32B, ENSOCUP00000031796, ANP32A -> Acidic leucine-rich nuclear phosphoprotein 32, and NAP-like superfamily
TSPYL2, ZNF592, ZNF687, NAP1L2, ZNF532, ZMYND8 -> Zinc finger protein 532-like, and NAP-like superfamily
HBP1, ATXN1, MEX3B, TMEM151B, CIC, C3orf84, ATXN1L, TMEM253, STMND1, DZIP3, C1orf105, ANKRD10 -> Mixed, incl. Ataxin, AXH domain, and E3 ubiquitin-protein ligase TTC3/DZIP3 domain
ATXN1, MEX3B, CIC, ATXN1L, DZIP3 -> ATAXIN1-like, and E3 ubiquitin-protein ligase TTC3/DZIP3 domain
G1SGQ4_RABIT, OLFM2, TLCD5, TMEM183A, SUB1, G1SUA2_RABIT, PIN4, G1SZ25_RABIT, FBXL12, PCNP, CDV3, ZMYM5, ARHGAP20, TMEM108, SHE, G1TFJ2_RABIT, LOC100343441, G1TII1_RABIT, G1TPI1_RABIT, G1TQ14_RABIT, G1TQJ2_RABIT, G1TQR4_RABIT, TMEM100, G1TUF2_RABIT, G1TUX0_RABIT, OR11L1, C1orf50, SERF1A, G1TZQ4_RABIT, LOC100343695, SH3RF1, MAP3K9, RNF44, G1U8R7_RABIT, ENSOCUP00000029542, ENSOCUP00000030272, TNIK, ENSOCUP00000031302, ENSOCUP00000031588, POMP, COL5A3, ENSOCUP00000033631, C19orf53, SERF2, ENSOCUP00000035400, UBL5, ZNF543, ZNF264, TMA7, ENSOCUP00000043257, ENSOCUP00000045285, HERC4, ENSOCUP00000047345, ENSOCUP00000049371, DNAJC12, ENSOCUP00000049897, RBMS3 -> Mostly uncharacterized, incl. Translation machinery associated TMA7, and PEST proteolytic signal-containing nuclear protein
OLFM2, TLCD5, TMEM183A, SUB1, G1SUA2_RABIT, G1SZ25_RABIT, FBXL12, PCNP, CDV3, ZMYM5, ARHGAP20, TMEM108, G1TFJ2_RABIT, LOC100343441, G1TII1_RABIT, G1TPI1_RABIT, G1TQ14_RABIT, G1TQJ2_RABIT, G1TQR4_RABIT, G1TUF2_RABIT, G1TUX0_RABIT, OR11L1, SERF1A, G1TZQ4_RABIT, LOC100343695, SH3RF1, MAP3K9, G1U8R7_RABIT, TNIK, ENSOCUP00000031302, POMP, COL5A3, ENSOCUP00000033631, C19orf53, SERF2, UBL5, ZNF543, ZNF264, TMA7, ENSOCUP00000043257, ENSOCUP00000045285, HERC4, ENSOCUP00000047345, ENSOCUP00000049371, DNAJC12, ENSOCUP00000049897, RBMS3 -> Mostly uncharacterized, incl. Translation machinery associated TMA7, and PEST proteolytic signal-containing nuclear protein
OLFM2, TLCD5, TMEM183A, SUB1, G1SUA2_RABIT, FBXL12, CDV3, ZMYM5, ARHGAP20, TMEM108, G1TFJ2_RABIT, LOC100343441, G1TII1_RABIT, G1TPI1_RABIT, G1TQ14_RABIT, G1TUF2_RABIT, G1TUX0_RABIT, OR11L1, SERF1A, G1TZQ4_RABIT, LOC100343695, SH3RF1, MAP3K9, G1U8R7_RABIT, TNIK, ENSOCUP00000031302, POMP, COL5A3, C19orf53, SERF2, UBL5, ZNF543, ZNF264, TMA7, ENSOCUP00000043257, HERC4, ENSOCUP00000047345, ENSOCUP00000049371, DNAJC12, ENSOCUP00000049897, RBMS3 -> Mostly uncharacterized, incl. Translation machinery associated TMA7, and Protein CDV3
TLCD5, TMEM183A, SUB1, G1SUA2_RABIT, CDV3, ZMYM5, TMEM108, G1TFJ2_RABIT, G1TII1_RABIT, G1TQ14_RABIT, G1TUF2_RABIT, G1TUX0_RABIT, OR11L1, SERF1A, G1TZQ4_RABIT, G1U8R7_RABIT, TNIK, ENSOCUP00000031302, POMP, SERF2, ZNF543, ZNF264, TMA7, ENSOCUP00000043257, HERC4, ENSOCUP00000047345, ENSOCUP00000049371, DNAJC12, ENSOCUP00000049897, RBMS3 -> Mixed, incl. Translation machinery associated TMA7, and Protein CDV3
SUB1, G1SUA2_RABIT, G1TFJ2_RABIT, G1TII1_RABIT, G1TQ14_RABIT, G1TUX0_RABIT, SERF1A, G1TZQ4_RABIT, G1U8R7_RABIT, ENSOCUP00000031302, SERF2, TMA7, ENSOCUP00000047345, ENSOCUP00000049371, ENSOCUP00000049897 -> Mixed, incl. Translation machinery associated TMA7, and Small EDRK-rich factor 1/2
SUB1, G1SUA2_RABIT, G1TII1_RABIT, G1TQ14_RABIT, ENSOCUP00000031302, ENSOCUP00000047345, ENSOCUP00000049371, ENSOCUP00000049897 -> Translation machinery associated TMA7, and ssDNA-binding transcriptional regulator
GCFC2, DHX15, TFIP11, ENSOCUP00000037445, CWF19L2 -> GCF, C-terminal, and Pre-mRNA-processing factor 17
TLCD5, TMEM183A, ZMYM5, OR11L1, TNIK, POMP, ZNF543, ZNF264, HERC4, DNAJC12, RBMS3 -> Mostly uncharacterized, incl. Proteasome maturation factor Ump1, and Paraneoplastic encephalomyelitis antigen
ZMYM5, ZNF543, HERC4, DNAJC12, RBMS3 -> Mixed, incl. Paraneoplastic encephalomyelitis antigen, and Zinc finger, MYM-type
OLFM2, FBXL12, ARHGAP20, SH3RF1, MAP3K9, COL5A3, UBL5 -> Mixed, incl. SH3RF1/SH3RF3, fourth SH3 domain, and Ubiquitin-like modifier Hub1/Ubl5
G1SZ25_RABIT, PCNP, G1TQJ2_RABIT, G1TQR4_RABIT, ENSOCUP00000033631, ENSOCUP00000045285 -> PEST proteolytic signal-containing nuclear protein, and Small acidic protein
PIN4, SHE, TMEM100, C1orf50, RNF44, ENSOCUP00000030272 -> Mixed, incl. S-adenosylhomocysteine catabolic process, and Peptidyl-prolyl cis-trans isomerase PIN4
RNF115, MACC1, LRRD1, AKIRIN2, TMEM239, PNRC1, CCDC190, FNDC8, SLC36A3, G1TG26_RABIT, MINAR2, SHROOM1, ZNF70, ZNF454, TRAFD1, ZNF461, FAM221B, ENSOCUP00000046157, ENSOCUP00000046602, UBE3D -> Mixed, incl. Akirin, and Negative regulation of epidermal growth factor receptor signaling pathway
RNF115, MACC1, AKIRIN2, PNRC1, CCDC190, G1TG26_RABIT, MINAR2, ZNF70, ZNF454, TRAFD1, ZNF461, ENSOCUP00000046157, ENSOCUP00000046602, UBE3D -> Mixed, incl. Akirin, and Major intrinsically disordered Notch2-binding receptor 1-like
RNF115, PNRC1, CCDC190, MINAR2, TRAFD1, UBE3D -> Mixed, incl. Major intrinsically disordered Notch2-binding receptor 1-like, and Proline-rich nuclear receptor coactivator motif
LRRD1, TMEM239, FNDC8, SLC36A3, SHROOM1, FAM221B -> Mixed, incl. Shroom family, and Proton-coupled neutral amino acid transporters
BMP3, DPY19L4, TSEN15, C8H12orf40, ZFP91, LOC100356916, RBMS2, TIMP2, LANCL3, CADPS2, KLHL6, C6orf47, TSEN54, NKAIN3, CCDC134, LAPTM4B, TRMO, RNF38, ANXA8, RETREG3, C1H9orf131, DAZAP2, PTPN14, PRRG1, FSTL5, ZFR, SEC14L1, C1orf35, FAM163A, CACFD1, SLAIN1, MAGEB16, NDRG4, ZNF660, SESTD1, ZBTB20, SMIM14, KLHDC3, TSEN2, NREP, MINDY2, PLXDC2, MKRN2, ENSOCUP00000043161, PTPN9, ENSOCUP00000047261, KLHDC2 -> Mostly uncharacterized, incl. RNA splicing, via endonucleolytic cleavage and ligation, and Kelch motif
PRPF39, TIA1, RBM25, SART1, LOC100338668, SNRPC-3, SNRPC-4, C12H6orf52, TIAL1, PRPF40B, LUC7L, FMC1-LUC7L2, SNRPC-5 -> Mixed, incl. Commitment complex, and TIAR, RNA recognition motif 3
BMP3, DPY19L4, C8H12orf40, LOC100356916, LANCL3, CADPS2, KLHL6, C6orf47, NKAIN3, RNF38, ANXA8, RETREG3, C1H9orf131, DAZAP2, PTPN14, PRRG1, FSTL5, ZFR, SEC14L1, C1orf35, FAM163A, CACFD1, SLAIN1, MAGEB16, NDRG4, ZNF660, SESTD1, SMIM14, KLHDC3, NREP, PLXDC2, ENSOCUP00000043161, PTPN9, ENSOCUP00000047261, KLHDC2 -> Mostly uncharacterized, incl. Kelch motif, and Interleukin-37 signaling
BMP3, DPY19L4, C8H12orf40, LOC100356916, LANCL3, KLHL6, C6orf47, ANXA8, RETREG3, C1H9orf131, PTPN14, PRRG1, ZFR, SEC14L1, C1orf35, FAM163A, CACFD1, MAGEB16, NDRG4, ZNF660, SESTD1, SMIM14, KLHDC3, ENSOCUP00000043161, ENSOCUP00000047261, KLHDC2 -> Mostly uncharacterized, incl. Kelch motif, and The activation of arylsulfatases
BMP3, DPY19L4, KLHL6, C6orf47, ANXA8, RETREG3, PTPN14, ZFR, SEC14L1, C1orf35, FAM163A, CACFD1, NDRG4, ZNF660, SESTD1, SMIM14, KLHDC3, ENSOCUP00000047261, KLHDC2 -> Mixed, incl. Kelch motif, and The activation of arylsulfatases
BMP3, DPY19L4, C6orf47, ANXA8, RETREG3, C1orf35, FAM163A, CACFD1, NDRG4, SMIM14, KLHDC3 -> Mostly uncharacterized, incl. Reticulophagy receptor 1/3, and Bone morphogenetic protein 3/3B
C6orf47, C1orf35, FAM163A, CACFD1, KLHDC3 -> Mixed, incl. Kelch motif, and FAM163 family
KLHL6, PTPN14, ZFR, ZNF660, KLHDC2 -> Mixed, incl. PTPN14/21, FERM domain C-lobe, and DZF domain
C8H12orf40, LOC100356916, LANCL3, C1H9orf131, PRRG1, MAGEB16, ENSOCUP00000043161 -> Mixed, incl. Uncharacterised protein C9orf131, and Lanthionine synthetase C-like
PRPF39, RBM25, SART1, LOC100338668, PRPF40B, LUC7L -> Mixed, incl. PWI, domain in splicing factors, and Pre-mRNA-processing factor Prp40
RNF38, DAZAP2, NREP, PLXDC2, PTPN9 -> Mixed, incl. Neuronal protein 3.1, and DAZ associated protein 2
TSEN15, ZFP91, RBMS2, TIMP2, TSEN54, CCDC134, LAPTM4B, TRMO, ZBTB20, TSEN2, MINDY2, MKRN2 -> Mixed, incl. tRNA-intron endonuclease activity, and MINDY deubiquitinase
